Pathway: Propanoate metabolism - Talpa occidentalis (Iberian mole)
KEGG pathway tod00640
Organism: Talpa occidentalis (Iberian mole) (Eukaryotes > Animals > Mammals > Eulipotyphla)
Derived from the reference map by orthology, which does not show that the pathway is active here.
Class: Metabolism > Carbohydrate metabolism

## Propanoyl-CoA metabolism, propanoyl-CoA => succinyl-CoA (module M00741, complete in this genome)
1) Propanoyl-CoA => (S)-Methylmalonyl-CoA. ATP + Propanoyl-CoA + HCO3- <=> ADP + Orthophosphate + (S)-Methylmalonyl-CoA (R01859, EC 6.4.1.3). Catalysed by propionyl-CoA carboxylase alpha subunit: PCCA (119259762); propionyl-CoA carboxylase beta subunit: PCCB (119257742).
2) (S)-Methylmalonyl-CoA <=> (R)-Methylmalonyl-CoA. (R)-Methylmalonyl-CoA <=> (S)-Methylmalonyl-CoA (R02765, EC 5.1.99.1). Catalysed by methylmalonyl-CoA/ethylmalonyl-CoA epimerase: MCEE (119244351).
3) (R)-Methylmalonyl-CoA <=> Succinyl-CoA (R00833, EC 5.4.99.2). Catalysed by methylmalonyl-CoA mutase: MMUT (119252548).

## Malonate semialdehyde pathway, propanoyl-CoA => acetyl-CoA (module M00013, partly present)
1) Propanoyl-CoA <=> Propenoyl-CoA. Electron-transferring flavoprotein + Propanoyl-CoA <=> Reduced electron-transferring flavoprotein + Propenoyl-CoA (R04432, EC 1.3.8.1). Catalysed by butyryl-CoA dehydrogenase: ACADS (119244903). Alternatively: Propanoyl-CoA + Oxygen <=> Propenoyl-CoA + Hydrogen peroxide (R12356, EC 1.3.3.6). Catalysed by acyl-CoA oxidase: ACOX1 (119230382), ACOX3 (119260761).
2) Propenoyl-CoA <=> 3-Hydroxypropionyl-CoA. 3-Hydroxypropionyl-CoA <=> Propenoyl-CoA + H2O (R03045, EC 4.2.1.17). Catalysed by enoyl-CoA hydratase: ECHS1 (119234172); enoyl-CoA hydratase / 3-hydroxyacyl-CoA dehydrogenase / 3,2-trans-enoyl-CoA isomerase: EHHADH (119257360); enoyl-CoA hydratase / long-chain 3-hydroxyacyl-CoA dehydrogenase: HADHA (119259491).
3) 3-Hydroxypropionyl-CoA => 3-Hydroxypropanoate. 3-Hydroxypropanoate + CoA <=> 3-Hydroxypropionyl-CoA + H2O (R03158, EC 3.1.2.4). Catalysed by 3-hydroxyisobutyryl-CoA hydrolase: HIBCH (119256034).
4) 3-Hydroxypropanoate <=> 3-Oxopropanoate. Reaction R01608. No gene is listed for this step.
5) 3-Oxopropanoate => Acetyl-CoA. 3-Oxopropanoate + CoA + NAD+ <=> Acetyl-CoA + CO2 + NADH + H+ (R00705, EC 1.2.1.18, 1.2.1.27). Catalysed by malonate-semialdehyde dehydrogenase (acetylating) / methylmalonate-semialdehyde dehydrogenase: ALDH6A1 (119239374). Alternatively: 3-Oxopropanoate + CoA + NADP+ <=> Acetyl-CoA + CO2 + NADPH + H+ (R00706, EC 1.2.1.18). Catalysed by malonate-semialdehyde dehydrogenase (acetylating) / methylmalonate-semialdehyde dehydrogenase: ALDH6A1.

## Further reactions
Propanoyl-CoA <=> Propionyladenylate. Propionyladenylate + CoA <=> AMP + Propanoyl-CoA (R00926, EC 6.2.1.1, 6.2.1.17). Catalysed by acetyl-CoA synthetase: ACSS1 (119231875), ACSS2 (119233823); propionyl-CoA synthetase: ACSS3 (119247467).
Propionyladenylate <=> Propanoate. ATP + Propanoate <=> Diphosphate + Propionyladenylate (R01354, EC 6.2.1.1, 6.2.1.17). Catalysed by acetyl-CoA synthetase: ACSS1, ACSS2; propionyl-CoA synthetase: ACSS3.
Thiamin diphosphate + 2-Oxobutanoate => 2-(alpha-Hydroxypropyl)thiamine diphosphate. 2-Oxobutanoate + Thiamin diphosphate <=> 2-(alpha-Hydroxypropyl)thiamine diphosphate + CO2 (R10996, EC 1.2.4.4). Catalysed by 2-oxoisovalerate dehydrogenase E1 component subunit alpha: BCKDHA (119249351); 2-oxoisovalerate dehydrogenase E1 component subunit beta: BCKDHB (119252646).
2-(alpha-Hydroxypropyl)thiamine diphosphate + Enzyme N6-(lipoyl)lysine <=> Enzyme N6-(S-propyldihydrolipoyl)lysine + Thiamin diphosphate (R10997, EC 1.2.4.4). Catalysed by 2-oxoisovalerate dehydrogenase E1 component subunit alpha: BCKDHA; 2-oxoisovalerate dehydrogenase E1 component subunit beta: BCKDHB.
Enzyme N6-(S-propyldihydrolipoyl)lysine => Enzyme N6-(dihydrolipoyl)lysine + Propanoyl-CoA. Propanoyl-CoA + Enzyme N6-(dihydrolipoyl)lysine <=> CoA + Enzyme N6-(S-propyldihydrolipoyl)lysine (R10998, EC 2.3.1.168). Catalysed by 2-oxoisovalerate dehydrogenase E2 component (dihydrolipoyl transacylase): DBT (119235871).
Enzyme N6-(dihydrolipoyl)lysine => Enzyme N6-(lipoyl)lysine. Enzyme N6-(dihydrolipoyl)lysine + NAD+ <=> Enzyme N6-(lipoyl)lysine + NADH + H+ (R07618, EC 1.8.1.4). Catalysed by dihydrolipoyl dehydrogenase: DLD (119245545).
beta-Alanine <=> 3-Oxopropanoate. beta-Alanine + 2-Oxoglutarate <=> 3-Oxopropanoate + L-Glutamate (R00908, EC 2.6.1.19). Catalysed by 4-aminobutyrate aminotransferase / (S)-3-amino-2-methylpropionate transaminase: ABAT (119241947).
Acetyl-CoA => Malonyl-CoA. ATP + Acetyl-CoA + HCO3- <=> ADP + Orthophosphate + Malonyl-CoA (R00742, EC 6.4.1.2). Catalysed by acetyl-CoA carboxylase / biotin carboxylase 2: ACACB (119244882); acetyl-CoA carboxylase / biotin carboxylase 1: ACACA (119232875).
Malonyl-CoA => Acetyl-CoA. Malonyl-CoA <=> Acetyl-CoA + CO2 (R00233, EC 4.1.1.9). Catalysed by malonyl-CoA decarboxylase: MLYCD (119249135).
(S)-Methylmalonyl-CoA => Propanoyl-CoA. (S)-Methylmalonyl-CoA <=> Propanoyl-CoA + CO2 (R00923, EC 4.1.1.-). Catalysed by ethylmalonyl-CoA/methylmalonyl-CoA decarboxylase: ECHDC1 (119252865).
(S)-Methylmalonate semialdehyde => Propanoyl-CoA. (S)-Methylmalonate semialdehyde + CoA + NAD+ <=> Propanoyl-CoA + CO2 + NADH + H+ (R00935, EC 1.2.1.27). Catalysed by malonate-semialdehyde dehydrogenase (acetylating) / methylmalonate-semialdehyde dehydrogenase: ALDH6A1.
Succinate <=> Succinyl-CoA. GTP + Succinate + CoA <=> GDP + Orthophosphate + Succinyl-CoA (R00432, EC 6.2.1.4). Catalysed by succinyl-CoA synthetase alpha subunit: SUCLG1 (119259119); succinyl-CoA synthetase beta subunit: SUCLG2 (119230882), SUCLA2 (119258912).
2-Hydroxybutanoic acid <=> 2-Oxobutanoate. 2-Hydroxybutanoic acid + NAD+ <=> 2-Oxobutanoate + NADH + H+ (R01000, EC 1.1.1.27). Catalysed by L-lactate dehydrogenase: LDHB (119247645), 119250663, 119253157, 119254951, LDHA (119255516), 119255518.

## Modules complete in this genome
Propanoyl-CoA metabolism, propanoyl-CoA => succinyl-CoA (M00741)
